Organism: Hordeum vulgare
Source: MapMan bin assignment (PLAZA 5.0)

Initiation complex (8):
Horvu_MOREX_6H01G197000, Horvu_MOREX_2H01G779100, Horvu_MOREX_6H01G361800, Horvu_MOREX_4H01G333200, Horvu_MOREX_2H01G562300, Horvu_MOREX_4H01G505400, Horvu_MOREX_2H01G713800, Horvu_MOREX_4H01G135100

Nucleation complexes (9):
Horvu_MOREX_1H01G437000, Horvu_MOREX_1H01G503800, Horvu_MOREX_2H01G195100, Horvu_MOREX_3H01G372400, Horvu_MOREX_3H01G457900, Horvu_MOREX_5H01G078200, Horvu_MOREX_5H01G095800, Horvu_MOREX_5H01G246200, Horvu_MOREX_6H01G542200

Phagophore expansion (30):
Horvu_MOREX_5H01G560400, Horvu_MOREX_2H01G313000, Horvu_MOREX_6H01G229700, Horvu_MOREX_3H01G318300, Horvu_MOREX_2H01G001200, Horvu_MOREX_6H01G531800, Horvu_MOREX_3H01G610600, Horvu_MOREX_2H01G496800, Horvu_MOREX_7H01G344400, Horvu_MOREX_4H01G352400, Horvu_MOREX_7H01G246300, Horvu_MOREX_3H01G469800, Horvu_MOREX_1H01G387100, Horvu_MOREX_6H01G588200, Horvu_MOREX_3H01G105800, Horvu_MOREX_5H01G271600, Horvu_MOREX_2H01G130300, Horvu_MOREX_2H01G768600, Horvu_MOREX_2H01G518600, Horvu_MOREX_7H01G188800, Horvu_MOREX_5H01G475300, Horvu_MOREX_6H01G057400, Horvu_MOREX_4H01G303100, Horvu_MOREX_2H01G633100, Horvu_MOREX_1H01G354700,
Horvu_MOREX_4H01G282400, Horvu_MOREX_2H01G755200, Horvu_MOREX_1H01G162900, Horvu_MOREX_2H01G130200, Horvu_MOREX_6H01G314300

MapMan bin: Protein homeostasis > autophagy
Identifier: 19.3
Parent bin: Protein homeostasis
Child terms with annotated genes: Protein homeostasis > autophagy > initiation complex (8); Protein homeostasis > autophagy > nucleation complexes (9); Protein homeostasis > autophagy > phagophore expansion (30)
